A KEGG organism pathway
Organism: Bacillus amyloliquefaciens XH7 (Prokaryotes > Bacteria > Bacilli > Bacillus)
Genes are placed on KEGG's reference pathway by orthology. The organism may not use every step.

Genes
  yqgN (BAXH7_02610): 5-formyltetrahydrofolate cyclo-ligase [K01934; EC 6.3.3.2]
  BAXH7_01401: dihydrofolate reductase [K00287; EC 1.5.1.3]
  dfrA (BAXH7_01442): dihydrofolate reductase [K00287; EC 1.5.1.3]
  glyA (BAXH7_03826): serine hydroxymethyltransferase [K00600; EC 2.1.2.1]
  thyA (BAXH7_01400): thymidylate synthase [K00560; EC 2.1.1.45]
  thyBA (BAXH7_01441): thymidylate synthetase [K00560; EC 2.1.1.45]
  mmuM (BAXH7_00234): homocysteine methyltransferase [K00547; EC 2.1.1.10]

The pathway described above: Folate transport and metabolism - Bacillus amyloliquefaciens XH7
KEGG pathway bxh04981
Class: Organismal Systems > Digestive system
